Organism: Saccharomyces cerevisiae S288C
Source: YeastCyc 27.5
This pathway was predicted computationally in this organism.

Reaction steps:
1. ATP + D-myo-inositol 1,3,4,5,6-pentakisphosphate => a diphospho-1D-myo-inositol tetrakisphosphate + ADP (EC 2.7.1)
   enzyme: inositol-pentakisphosphate kinase, encoded by KCS1 (YDR017C); evidence: PMID 10827188
   enzyme: pKC1 Suppressor, encoded by KCS1 (YDR017C)
2. ATP + D-myo-inositol 1,3,4,5,6-pentakisphosphate => ADP + phytate + H+ (EC 2.7.1.158)
   enzyme: inositol (1,3,4,5,6)-pentakisphosphate 2-kinase, encoded by IPK1 (YDR315C); Km ATP 63 µM, D-myo-inositol 1,3,4,5,6-pentakisphosphate 0.6 µM; evidence: experimental, PMID 10960485
   enzyme: inositol polyphosphate kinase, encoded by KCS1 (YDR017C)
   enzyme: inositol polyphosphate kinase, encoded by VIP1 (YLR410W); evidence: computational, PMID 15189570
3. ATP + phytate => ADP + 1D-myoinositol 5-diphosphate 1,2,3,4,6-pentakisphosphate (EC 2.7.4.21)
   enzyme: inositol-hexakisphosphate kinase, encoded by KCS1 (YDR017C); evidence: PMID 10574768, 11956213
   enzyme: pKC1 Suppressor, encoded by KCS1 (YDR017C)
4. ATP + phytate => ADP + 1D-myo-inositol 1-diphosphate 2,3,4,5,6-pentakisphosphate (EC 2.7.4.24)
   enzyme: pKC1 Suppressor, encoded by KCS1 (YDR017C)
   follows step 2
5. 1D-myo-inositol 1-diphosphate 2,3,4,5,6-pentakisphosphate + ATP => 1D-myo-inositol 1,5-bis(diphosphate) 2,3,4,6-tetrakisphosphate + ADP (EC 2.7.4.21, 2.7.4.24)
   no enzyme is linked to this step in the database
6. ATP + phytate + H+ => ADP + 1D-myo-inositol 3-diphosphate 1,2,4,5,6-pentakisphosphate (EC 2.7.4)
   enzyme: pKC1 Suppressor, encoded by KCS1 (YDR017C)
   follows step 2
7. 1D-myo-inositol 3-diphosphate 1,2,4,5,6-pentakisphosphate + ATP => 3,5-bisdiphosphoinositol-1D-myo-inositol 2,3,4,6-tetrakisphosphate + ADP + H+ (EC 2.7.4.24)
   enzyme: 3-diphosphoinositol pentakisphosphate 5-kinase, encoded by VIP1 (YLR410W)
8. 1D-myoinositol 5-diphosphate 1,2,3,4,6-pentakisphosphate + ATP => 1D-myo-inositol 1,5-bis(diphosphate) 2,3,4,6-tetrakisphosphate + ADP (EC 2.7.4.24)
   no enzyme is linked to this step in the database
   follows step 3

Genes (3): KCS1, IPK1, VIP1

Pathway name: inositol diphosphates biosynthesis

Identifier: PWY-6369
Synonyms: diphosphorylated inositol polyphosphates biosynthesis; inositol pyrophosphates biosynthesis
Pathway class: Cyclitol Biosynthesis
Evidence: computational
